A KEGG organism pathway
Organism: Dipodomys ordii (Ord's kangaroo rat) (Eukaryotes > Animals > Mammals > Rodents)
The steps and any description are KEGG's general ones. This genome's genes are matched to them by orthology.

## Interactions and regulation (reference wiring, genes placed by orthology)
* Key: -> activation, -| inhibition, => induced expression, =| repressed expression, --- binding, -+- dissociation, ..> indirect effect, -/- lost interaction, ... state change.
* Amfr -> the complex of Uba52/Rps27a/Ubb + Mfn1 group (Mfn1, Mfn2, Rhot1, Rhot2, Fkbp8, Tomm70) (ubiquitination)
* Smurf1/Smurf2 -> the complex of Uba52/Rps27a/Ubb + Mfn1 group (ubiquitination)
* Traf2 -> the complex of Uba52/Rps27a/Ubb + Mfn1 group (ubiquitination)
* Marchf5 -> the complex of Uba52/Rps27a/Ubb + Mfn1 group (ubiquitination)
* Ambra1 -> Pink1; Huwe1
* Pink1 -> Bcl2l1 (phosphorylation)
* Bcl2l1 -| 105990588 [PGAM5]
* 105990588 [PGAM5] -| Fundc1 (dephosphorylation)
* Fundc1 --- Gabarapl2/Gabarap/Map1lc3b
* Huwe1 -> the complex of Uba52/Rps27a/Ubb + Mfn1 group (ubiquitination)
* the complex of Pink1 + Tomm40l/Tomm40 + Tomm70 + Tomm20/Tomm20l + Tomm7 -> Siah1; Arih1; Becn2/Becn1
* the complex of Pink1 + Tomm40l/Tomm40 + Tomm70 + Tomm20/Tomm20l + Tomm7 -> Prkn (phosphorylation)
* Arih1 -> the complex of Uba52/Rps27a/Ubb + Mfn1 group (ubiquitination)
* Siah1 -> the complex of Uba52/Rps27a/Ubb + Mfn1 group (ubiquitination)
* Prkn -> the complex of Uba52/Rps27a/Ubb + Mfn1 group (ubiquitination)
* Prkn -| Mfn2
* Mfn2 --- Opa1
* Mul1 -> the complex of Uba52/Rps27a/Ubb + Mfn1 group (ubiquitination)
* Tbk1 -> Sqstm1; Calcoco2; Optn (phosphorylation)
* Calcoco2 --- Gabarapl2/Gabarap/Map1lc3b
* Sqstm1 --- Gabarapl2/Gabarap/Map1lc3b
* Optn --- Gabarapl2/Gabarap/Map1lc3b
* Usp8 -> Prkn
* Usp15 -| Mfn1 group
* Mfn1 group --- Tax1bp1; Sqstm1; Calcoco2; Optn; Nbr1
* Tax1bp1 --- Gabarapl2/Gabarap/Map1lc3b
* Nbr1 --- Gabarapl2/Gabarap/Map1lc3b
* Usp30 -| Mfn1 group
* Csnk2a1/Csnk2a2/Csnk2b -| Fundc1 (phosphorylation)
* Src -| Fundc1 (phosphorylation)
* Ulk1 -> Fundc1; Bnip3; Bnip3l (phosphorylation)
* Bnip3l --- Gabarapl2/Gabarap/Map1lc3b
* Bnip3 --- Gabarapl2/Gabarap/Map1lc3b
* Eif2ak3 phosphorylates Eif2s1
* Eif2s1 -> Atf4
* Atf4 => Prkn
* Hras group (Hras, Kras, Nras, Mras, Rras, Rras2) -> Hif1a (indirect effect)
* Hif1a => Bnip3; Bnip3l
* E2f1 => Bnip3
* Rela =| Bnip3
* Bcl2l13 --- Gabarapl2/Gabarap/Map1lc3b
* Fkbp8 --- Gabarapl2/Gabarap/Map1lc3b
* Mul1 --- Gabarapl2/Gabarap/Map1lc3b
* Samm50 --- Gabarapl2/Gabarap/Map1lc3b
* Phb2 --- Gabarapl2/Gabarap/Map1lc3b
* Nlrx1 --- Gabarapl2/Gabarap/Map1lc3b
* Mtx1/Mtx3/Mtx2 --- Gabarapl2/Gabarap/Map1lc3b
* Foxo3 -> Cited2
* Cited2 =| Bnip3l
* Sp1 => Bnip3l
* Tp53 => Bnip3l
* Rabgef1 -> Rab5a/Rab5b/Rab5c
* the complex of Mon1b/Mon1a + Ccz1 -> Rab7a/Rab7b
* Prkn -> Mitf; Tfeb; Tfe3 (indirect effect)
* Fis1 -> Tbc1d15/Tbc1d17
* Tbc1d15/Tbc1d17 -> Rab7a/Rab7b

## Genes
* Hras (105998617): GTPase HRas isoform X1 [K02833]
* Uba52 (105994768): ubiquitin-60S ribosomal protein L40 [K02927]
* Rps27a (105986879): ubiquitin-40S ribosomal protein S27a [K02977]
* Csnk2a1 (105981654): casein kinase II subunit alpha [K03097; EC 2.7.11.1]
* Csnk2a2 (105983132): casein kinase II subunit alpha' [K03097; EC 2.7.11.1]
* Csnk2b (105997073): casein kinase II subunit beta [K03115]
* Traf2 (105995582): TNF receptor-associated factor 2 [K03173; EC 2.3.2.27]
* Eif2s1 (105982756): eukaryotic translation initiation factor 2 subunit 1 [K03237]
* Atf4 (105992070): cyclic AMP-dependent transcription factor ATF-4 [K04374]
* Mapk10 (105988509): mitogen-activated protein kinase 10 isoform X1 [K04440; EC 2.7.11.24]
* Mapk9 (105996777): mitogen-activated protein kinase 9 isoform X1 [K04440; EC 2.7.11.24]
* Mapk8 (105998906): mitogen-activated protein kinase 8 isoform X1 [K04440; EC 2.7.11.24]
* Tp53 (105983546): cellular tumor antigen p53 isoform X1 [K04451]
* Siah1 (105994443): E3 ubiquitin-protein ligase SIAH1 isoform X1 [K04506; EC 2.3.2.27]
* Prkn (105991798): E3 ubiquitin-protein ligase parkin [K04556; EC 2.3.2.31]
* Bcl2l1 (105981697): bcl-2-like protein 1 isoform X1 [K04570]
* Smurf1 (105990891): E3 ubiquitin-protein ligase SMURF1 [K04678; EC 2.3.2.26]
* Smurf2 (106001491): E3 ubiquitin-protein ligase SMURF2 [K04678; EC 2.3.2.26]
* Sp1 (105997935): transcription factor Sp1 [K04684]
* Rela (105989242): transcription factor p65 isoform X1 [K04735]
* Tbk1 (105989073): serine/threonine-protein kinase TBK1 isoform X1 [K05410; EC 2.7.11.10]
* Pink1 (105999190): serine/threonine-protein kinase PINK1, mitochondrial [K05688; EC 2.7.11.1]
* Src (105981781): proto-oncogene tyrosine-protein kinase Src [K05704; EC 2.7.10.2]
* Mfn2 (105997460): mitofusin-2 [K06030; EC 3.6.5.-]
* Samm50 (106000199): sorting and assembly machinery component 50 homolog [K07277]
* Kras (105992272): GTPase KRas isoform X1 [K07827]
* Nras (105991947): GTPase NRas [K07828]
* Rras (105994295): ras-related protein R-Ras [K07829]
* Rras2 (105999194): ras-related protein R-Ras2 isoform X1 [K07830]
* Mras (105999606): ras-related protein M-Ras [K07831]
* Rhot1 (105985829): mitochondrial Rho GTPase 1 isoform X1 [K07870; EC 3.6.5.-]
* Rhot2 (105981939): mitochondrial Rho GTPase 2 [K07871; EC 3.6.5.-]
* Rab5a (105989904): Ras-related protein Rab-5A [K07887]
* Rab5b (105989794): Ras-related protein Rab-5B [K07888]
* Rab5c (106003222): Ras-related protein Rab-5C [K07889]
* Rab7a (105997803): ras-related protein Rab-7a isoform X1 [K07897; EC 3.6.5.2]
* Rab7b (105986466): Ras-related protein Rab-7B [K07898]
* Hif1a (105985239): hypoxia-inducible factor 1-alpha [K08268]
* Becn2 (105989606): beclin-2 [K08334]
* Becn1 (106003142): beclin-1 [K08334]
* Gabarapl2 (105983158): gamma-aminobutyric acid receptor-associated protein-like 2 [K08341]
* Gabarap (106002322): gamma-aminobutyric acid receptor-associated protein [K08341]
* Ubb (105997570): polyubiquitin-B [K08770]
* Eif2ak3 (106000275): eukaryotic translation initiation factor 2-alpha kinase 3 [K08860; EC 2.7.11.1]
* Tfe3 (105997833): transcription factor E3 isoform X1 [K09105]
* Foxo3 (105990105): forkhead box protein O3 [K09408]
* Mitf (105981384): microphthalmia-associated transcription factor isoform X1 [K09455]
* Fkbp8 (105994740): peptidyl-prolyl cis-trans isomerase FKBP8 isoform X1 [K09574; EC 5.2.1.8]
* Map1lc3b (105982991): microtubule-associated proteins 1A/1B light chain 3B [K10435]
* Huwe1 (106000641): E3 ubiquitin-protein ligase HUWE1 isoform X1 [K10592; EC 2.3.2.26]
* Amfr (105994458): E3 ubiquitin-protein ligase AMFR [K10636; EC 2.3.2.36]
* Marchf5 (105999381): E3 ubiquitin-protein ligase MARCH5 [K10660; EC 2.3.2.27]
* Tomm40l (105996523): mitochondrial import receptor subunit TOM40B [K11518]
* Tomm40 (105998129): mitochondrial import receptor subunit TOM40 homolog [K11518]
* Usp8 (105980971): ubiquitin carboxyl-terminal hydrolase 8 [K11839; EC 3.4.19.12]
* Usp30 (105984127): ubiquitin carboxyl-terminal hydrolase 30 isoform X1 [K11851; EC 3.4.19.12]
* Arih1 (105982504): E3 ubiquitin-protein ligase ARIH1 [K11968; EC 2.3.2.31]
* Nlrx1 (105980806): NLR family member X1 [K12653]
* Vcp (105993387): transitional endoplasmic reticulum ATPase [K13525]
* Sqstm1 (105996783): sequestosome-1 [K14381]
* Bnip3 (105989783): BCL2/adenovirus E1B 19 kDa protein-interacting protein 3 [K15464]
* Bnip3l (105999435): BCL2/adenovirus E1B 19 kDa protein-interacting protein 3-like isoform X1 [K15465]
* Bcl2l13 (105991111): Bcl-2-like protein 13 [K15485]
* Tfeb (105987830): transcription factor EB [K15590]
* 105990588: serine/threonine-protein phosphatase PGAM5, mitochondrial-like [K15637; EC 3.1.3.16]
* Mul1 (106000545): mitochondrial ubiquitin ligase activator of NFKB 1 [K15688; EC 2.3.2.27]
* Opa1 (105987975): LOW QUALITY PROTEIN: dynamin-like 120 kDa protein, mitochondrial [K17079; EC 3.6.5.5]
* Phb2 (105991024): prohibitin-2 [K17081]
* E2f1 (105981580): transcription factor E2F1 [K17454]
* Tomm70 (105991518): mitochondrial import receptor subunit TOM70 [K17768]
* Tomm20 (105984514): mitochondrial import receptor subunit TOM20 homolog [K17770]
* Tomm20l (105984925): TOMM20-like protein 1 [K17770]
* Tomm7 (105991720): mitochondrial import receptor subunit TOM7 homolog [K17771]
* Mtx1 (105984927): metaxin-1 isoform X1 [K17776]
* Mtx3 (105985303): metaxin-3 isoform X1 [K17776]
* Mtx2 (105996402): metaxin-2 [K17776]
* Atg9b (105993851): autophagy-related protein 9B [K17907]
* Atg9a (105996014): autophagy-related protein 9A [K17907]
* Fis1 (105997345): mitochondrial fission 1 protein [K17969]
* Ambra1 (105996026): activating molecule in BECN1-regulated autophagy protein 1 [K17985]
* Fundc1 (105996677): FUN14 domain-containing protein 1 [K17986]
* Nbr1 (105997548): next to BRCA1 gene 1 protein isoform X1 [K17987]
* Tbc1d17 (105994261): TBC1 domain family member 17 [K19945]
* Optn (105984504): optineurin [K19946]
* Rabgef1 (105998502): Rab5 GDP/GTP exchange factor [K20131]
* Tbc1d15 (105989598): TBC1 domain family member 15 [K20168]
* Mon1b (105983153): vacuolar fusion protein MON1 [K20195]
* Mon1a (105994635): vacuolar fusion protein MON1 [K20195]
* Usp15 (105989390): ubiquitin carboxyl-terminal hydrolase 15 isoform X1 [K21343; EC 3.4.19.12]
* Tax1bp1 (105991752): tax1-binding protein 1 isoform X1 [K21347]
* Calcoco2 (106003146): calcium-binding and coiled-coil domain-containing protein 2 [K21348]
* Mfn1 (105998865): mitofusin-1 isoform X1 [K21356; EC 3.6.5.-]
* Ulk1 (105990593): serine/threonine-protein kinase ULK1 [K21357; EC 2.7.11.1]
* Cited2 (105993525): Cbp/p300-interacting transactivator 2 [K21361]
* Ccz1 (105990886): vacuolar fusion protein CCZ1, animal type [K27045]

Name of this pathway: Mitophagy - animal - Dipodomys ordii (Ord's kangaroo rat)
KEGG pathway dord04137
Class: Cellular Processes > Transport and catabolism
